Pyrimidine biosynthesis in Elusimicrobium minutum Pei191

Genome GCF_000020145.1 (Other_Bacteria); 9 of 10 orthologous groups present.

- PyrB, Asparta (COG0540; Hte carbamoyltransferase, catalytic subunit): EMIN_RS03740 (WP_012414895.1, 312 aa)
- AllB, Dihydroorotase (COG0044; EC 3.5.2.3): EMIN_RS03745 (WP_012414896.1, 432 aa)
  (S)-dihydroorotate + H2O = N-carbamoyl-L-aspartate + H(+)
- PyrD, Dihydroorotate dehydrogenase (COG0167; EC 1.3.5.2): EMIN_RS03760 (WP_012414899.1, 303 aa)
  (S)-dihydroorotate + a quinone = orotate + a quinol
- PyrE, Orotate phosphoribosyltransferase (COG0461; EC 2.4.2.10): EMIN_RS02150 (WP_012414589.1, 196 aa), EMIN_RS06835 (WP_012415508.1, 192 aa)
  orotidine 5'-phosphate + diphosphate = orotate + 5-phospho-alpha-D-ribose 1-diphosphate
- PyrF, Orotidine-5'-phosphate decarboxylase (COG0284; EC 4.1.1.23): EMIN_RS03765 (WP_012414900.1, 234 aa)
  orotidine 5'-phosphate + H(+) = UMP + CO2
- Adk, Adenylate kinase (COG0563; EC 2.7.4.3): EMIN_RS07110 (WP_012415562.1, 214 aa)
  AMP + ATP = 2 ADP
- PyrH, Uridylate kinase (COG0528; EC 2.7.4.22): EMIN_RS03640 (WP_012414877.1, 237 aa)
  UMP + ATP = UDP + ADP
- Ndk, Nucleoside diphosphate kinase (COG0105; EC 2.7.4.6): EMIN_RS07795 (WP_012415688.1, 148 aa)
  (1) a ribonucleoside 5'-diphosphate + ATP = a ribonucleoside 5'-triphosphate + ADP. (2) a 2'-deoxyribonucleoside 5'-diphosphate + ATP = a 2'-deoxyribonucleoside 5'-triphosphate + ADP
- PyrG, CTP synthase (UTP-ammonia lyase) (COG0504; EC 6.3.4.2): EMIN_RS04650 (WP_012415074.1, 521 aa)
  UTP + L-glutamine + ATP + H2O = CTP + L-glutamate + ADP + phosphate + 2 H(+)
Not found in this genome: PyrC (COG0418)
